Phytohormone action > auxin > perception and signal transduction > transcriptional co-repressor (TPL/TPR)
Zoysia japonica ssp. nagirizaki, MapMan bin assignment (PLAZA 5.0)

Identifier: 11.2.2.3
Parent bin: Phytohormone action > auxin > perception and signal transduction

Genes assigned to this bin (1):
- Zjn_sc00005.1.g08990.1.am.mkhc
